L-threonine biosynthesis in Faecalibacillus intestinalis

Class: Amino-acid biosynthesis. Proteins placed by automatic annotation (unreviewed entries).

Sub-pathway: L-threonine from L-aspartate
Step 1 of 5: aspartate kinase (EC 2.7.2.4). Genes: C7U54_12585 (A0A2T3FPE6), C7U54_02420 (A0A2T3G667)
  L-aspartate + ATP = 4-phospho-L-aspartate + ADP [RHEA:23776]
Step 2 of 5: aspartate-semialdehyde dehydrogenase (EC 1.2.1.11). Genes: asd (C7U54_08855, A0A2T3FYD3)
  L-aspartate 4-semialdehyde + phosphate + NADP(+) = 4-phospho-L-aspartate + NADPH + H(+) [RHEA:24284]
Step 3 of 5: homoserine dehydrogenase (EC 1.1.1.3). Genes: C7U54_08860 (A0A2T3FY71)
  L-homoserine + NADP(+) = L-aspartate 4-semialdehyde + NADPH + H(+) [RHEA:15761]
Step 4 of 5: homoserine kinase (EC 2.7.1.39). Genes: thrB (C7U54_08870, A0A2T3FYB1)
  L-homoserine + ATP = O-phospho-L-homoserine + ADP + H(+) [RHEA:13985]
